Organism: Sphingomonas sabuli. Proteins placed by automatic annotation (unreviewed entries).

Sub-pathway: sulfite from sulfate
Step 1 of 3: sulfate adenylyltransferase (EC 2.7.7.4); adenylyl-sulfate kinase (EC 2.7.1.25). Genes: cysN (H8M03_06980, A0A7G9KZL0)
  sulfate + ATP + H(+) = adenosine 5'-phosphosulfate + diphosphate [RHEA:18133]
  adenosine 5'-phosphosulfate + ATP = 3'-phosphoadenylyl sulfate + ADP + H(+) [RHEA:24152]

Pathway: hydrogen sulfide biosynthesis (sulfur metabolism) in Sphingomonas sabuli.
